L-lysine degradation via saccharopine pathway in Penicillium antarcticum

Class: Amino-acid degradation. Proteins placed by automatic annotation (unreviewed entries).

Other members. Genes: PENANT_c003G10249 (A0A1V6QIG2)
